L-isoleucine biosynthesis in Marine Group I thaumarchaeote SCGC RSA3

Class: Amino-acid biosynthesis. Proteins placed by automatic annotation (unreviewed entries).

Sub-pathway: L-isoleucine from 2-oxobutanoate
Step 1 of 4: acetolactate synthase (EC 2.2.1.6). Genes: ilvH (SCCGRSA3_01772, A0A087RWH8), ilvB (SCCGRSA3_01773, A0A087RWH9)
  2 pyruvate + H(+) = (2S)-2-acetolactate + CO2 [RHEA:25249]
Step 2 of 4: ketol-acid reductoisomerase (NADP(+)) (EC 1.1.1.86); ketol-acid reductoisomerase [NAD(P)(+)] (EC 1.1.1.383); ketol-acid reductoisomerase (NAD(+)) (EC 1.1.1.382). Genes: ilvC (SCCGRSA3_01650, A0A087RW66)
  (2R)-2,3-dihydroxy-3-methylbutanoate + NADP(+) = (2S)-2-acetolactate + NADPH + H(+) [RHEA:22068]
  (2R,3R)-2,3-dihydroxy-3-methylpentanoate + NADP(+) = (S)-2-ethyl-2-hydroxy-3-oxobutanoate + NADPH + H(+) [RHEA:13493]
  (2R)-2,3-dihydroxy-3-methylbutanoate + NAD(+) = (2S)-2-acetolactate + NADH + H(+) [RHEA:30627]
Step 4 of 4: branched-chain-amino-acid transaminase (EC 2.6.1.42). Genes: ilvE (SCCGRSA3_00386, A0A087S162)
  L-leucine + 2-oxoglutarate = 4-methyl-2-oxopentanoate + L-glutamate [RHEA:18321]
  L-isoleucine + 2-oxoglutarate = (S)-3-methyl-2-oxopentanoate + L-glutamate [RHEA:24801]
  L-valine + 2-oxoglutarate = 3-methyl-2-oxobutanoate + L-glutamate [RHEA:24813]
Step 4 of 4: branched-chain-amino-acid transaminase (EC 2.6.1.42). Genes: ilvE (SCCGRSA3_00487, A0A087S0U0)
  L-leucine + 2-oxoglutarate = 4-methyl-2-oxopentanoate + L-glutamate [RHEA:18321]
  L-valine + 2-oxoglutarate = 3-methyl-2-oxobutanoate + L-glutamate [RHEA:24813]
  L-isoleucine + 2-oxoglutarate = (S)-3-methyl-2-oxopentanoate + L-glutamate [RHEA:24801]

Not placed at a step:
Other members. Genes: tdcB (SCCGRSA3_01416, A0A087RX58)
